Clusters of the STRING functional association network
Organism: Streptomyces venezuelae ATCC 10712
Each line gives the genes, then the name.

SVEN_4675, SVEN_4676, SVEN_4677, SVEN_4678, SVEN_4679, SVEN_4680, SVEN_4681, SVEN_4682, SVEN_4683, SVEN_4684, SVEN_4685, SVEN_4686 -> Mixed, incl. TadE-like, and Type II secretion system GspF domain superfamily
SVEN_4676, SVEN_4677, SVEN_4680, SVEN_4681, SVEN_4682 -> Type II secretion system GspF domain superfamily, and Type II/IV secretion system protein
SVEN_3322, SVEN_3323, SVEN_3324, SVEN_3325, SVEN_3326, SVEN_3327 -> Mixed, incl. Type II secretion system (T2SS), protein F, and Type II/IV secretion system protein
SVEN_7295, SVEN_7296, SVEN_7297, SVEN_7298, SVEN_7299, SVEN_7300 -> Mixed, incl. X-Pro dipeptidyl-peptidase (S15 family), and Amidohydrolase
SVEN_3113, SVEN_3114, SVEN_3121, SVEN_3122, mqnE, SVEN_3125, SVEN_3126, ubiX, SVEN_3128, SVEN_3129, SVEN_3130, SVEN_3131, mqnD, mqnB, SVEN_4140, SVEN_4141, SVEN_4142, SVEN_4143, mqnA, mqnC, SVEN_6692 -> Mixed, incl. Ubiquinone and other terpenoid-quinone biosynthesis, and Sodium:dicarboxylate symporter
mqnE, ubiX, SVEN_3128, SVEN_3129, SVEN_3130, SVEN_3131, mqnD, mqnB, mqnA, mqnC -> Menaquinone biosynthesis, and Ubiquinone metabolic process
mqnE, ubiX, SVEN_3128, SVEN_3129, mqnA -> Ubiquinone metabolic process, and Menaquinone biosynthesis
SVEN_3113, SVEN_3114, SVEN_3121, SVEN_3122, SVEN_6692 -> Mixed, incl. Sodium:dicarboxylate symporter, and Uracil-DNA glycosylase-like
SVEN_1191, SVEN_2199, SVEN_2200, SVEN_2201, SVEN_2202, SVEN_2203, SVEN_2204, SVEN_2395, SVEN_2396, SVEN_2589, SVEN_2590, SVEN_2591, SVEN_2592, SVEN_2799, SVEN_2800, SVEN_2801, SVEN_3551, SVEN_3552, SVEN_3913, SVEN_3914, SVEN_3915, SVEN_3916, SVEN_3917, SVEN_3918, SVEN_3920, SVEN_3921, SVEN_3963, SVEN_3964, SVEN_4570, SVEN_4571, SVEN_4572, SVEN_4573, SVEN_4574, SVEN_4575, SVEN_4997, SVEN_4998, SVEN_5003, SVEN_5397, SVEN_5426, SVEN_5427, SVEN_5428, SVEN_5433, SVEN_5434, SVEN_5536, SVEN_5537, SVEN_5973, SVEN_6513, SVEN_6514, SVEN_6831, SVEN_6832, SVEN_6833, SVEN_7175, SVEN_7176 -> Mixed, incl. Two-component regulatory system, and Signal transduction histidine kinase, dimerisation/phosphoacceptor domain
SVEN_1191, SVEN_2395, SVEN_2396, SVEN_2589, SVEN_2590, SVEN_2591, SVEN_2592, SVEN_2799, SVEN_2800, SVEN_2801, SVEN_3551, SVEN_3552, SVEN_3913, SVEN_3914, SVEN_3915, SVEN_3916, SVEN_3917, SVEN_3918, SVEN_3920, SVEN_3921, SVEN_3963, SVEN_3964, SVEN_4570, SVEN_4571, SVEN_4572, SVEN_4573, SVEN_4574, SVEN_4575, SVEN_4997, SVEN_4998, SVEN_5003, SVEN_5397, SVEN_5426, SVEN_5427, SVEN_5428, SVEN_5433, SVEN_5434, SVEN_5536, SVEN_5537, SVEN_5973, SVEN_6513, SVEN_6514, SVEN_6831, SVEN_6832, SVEN_6833, SVEN_7175, SVEN_7176 -> Mixed, incl. Two-component regulatory system, and Signal transduction histidine kinase, dimerisation/phosphoacceptor domain
SVEN_1191, SVEN_2395, SVEN_2396, SVEN_2589, SVEN_2590, SVEN_2591, SVEN_2592, SVEN_2799, SVEN_2800, SVEN_2801, SVEN_3551, SVEN_3552, SVEN_3913, SVEN_3914, SVEN_3915, SVEN_3916, SVEN_3917, SVEN_3918, SVEN_3920, SVEN_3921, SVEN_3963, SVEN_3964, SVEN_4570, SVEN_4571, SVEN_4572, SVEN_4573, SVEN_4574, SVEN_4575, SVEN_4997, SVEN_4998, SVEN_5003, SVEN_5397, SVEN_5536, SVEN_5537, SVEN_5973, SVEN_6513, SVEN_6514, SVEN_6831, SVEN_6832, SVEN_6833, SVEN_7175, SVEN_7176 -> Mixed, incl. Two-component regulatory system, and Signal transduction histidine kinase, dimerisation/phosphoacceptor domain
SVEN_1191, SVEN_2395, SVEN_2396, SVEN_2589, SVEN_2590, SVEN_2591, SVEN_2592, SVEN_2799, SVEN_2800, SVEN_2801, SVEN_3551, SVEN_3552, SVEN_3913, SVEN_3914, SVEN_3915, SVEN_3916, SVEN_3917, SVEN_3918, SVEN_3920, SVEN_3921, SVEN_3963, SVEN_3964, SVEN_4997, SVEN_4998, SVEN_5003, SVEN_5397, SVEN_5536, SVEN_5537, SVEN_5973, SVEN_6513, SVEN_6514, SVEN_6831, SVEN_6832, SVEN_6833, SVEN_7175, SVEN_7176 -> Two-component regulatory system, and Signal transduction histidine kinase, dimerisation/phosphoacceptor domain
SVEN_1191, SVEN_2395, SVEN_2396, SVEN_2799, SVEN_2800, SVEN_2801, SVEN_3551, SVEN_3552, SVEN_3963, SVEN_3964, SVEN_4997, SVEN_4998, SVEN_5003, SVEN_5397, SVEN_5536, SVEN_5537, SVEN_5973, SVEN_6513, SVEN_6514, SVEN_6831, SVEN_6832, SVEN_6833, SVEN_7175, SVEN_7176 -> Two-component regulatory system, and Signal transduction histidine kinase, dimerisation/phosphoacceptor domain
SVEN_1191, SVEN_2395, SVEN_2396, SVEN_3551, SVEN_3552, SVEN_3963, SVEN_3964, SVEN_5003, SVEN_5397, SVEN_5536, SVEN_5537, SVEN_5973, SVEN_6513, SVEN_6514, SVEN_6831, SVEN_6832, SVEN_6833, SVEN_7175, SVEN_7176 -> Two-component regulatory system, and Signal transduction histidine kinase, dimerisation/phosphoacceptor domain
SVEN_1191, SVEN_2395, SVEN_2396, SVEN_3551, SVEN_3552, SVEN_3963, SVEN_3964, SVEN_5003, SVEN_5397, SVEN_5536, SVEN_5537, SVEN_5973, SVEN_7175, SVEN_7176 -> Mixed, incl. Signal transduction histidine kinase, dimerisation/phosphoacceptor domain, and Phosphorelay response regulator activity
SVEN_2395, SVEN_2396, SVEN_3551, SVEN_3552, SVEN_3963, SVEN_3964, SVEN_7175, SVEN_7176 -> Signal transduction histidine kinase, dimerisation/phosphoacceptor domain, and Two-component regulatory system
SVEN_1191, SVEN_5003, SVEN_5397, SVEN_5536, SVEN_5537, SVEN_5973 -> Mixed, incl. Phosphorelay response regulator activity, and Ion channel
SVEN_3913, SVEN_3914, SVEN_3915, SVEN_3916, SVEN_3917 -> Transcription cis-regulatory region binding, and Peptidase S1C
SVEN_0606, SVEN_1218, SVEN_3010, nth, SVEN_6146 -> AP endonuclease 1, and Flap endonuclease
SVEN_4570, SVEN_4571, SVEN_4572, SVEN_4573, SVEN_4574 -> Mixed, incl. PspC domain, and VanZ-like
SVEN_5426, SVEN_5427, SVEN_5428, SVEN_5433, SVEN_5434 -> Mixed, incl. Cysteine dioxygenase type I, and Thiosulfate sulfurtransferase activity
SVEN_2199, SVEN_2200, SVEN_2201, SVEN_2202, SVEN_2203, SVEN_2204 -> Mixed, incl. FemABX peptidyl transferase, and Peptidoglycan biosynthesis protein MurJ
SVEN_3770, SVEN_3771, SVEN_3772, SVEN_3773, SVEN_3774, SVEN_3775 -> Mixed, incl. Dolichyl-phosphate-mannose-protein mannosyltransferase, and GtrA-like protein
SVEN_3213, SVEN_3214, SVEN_3215, SVEN_3216, SVEN_3217, SVEN_3218 -> Mixed, incl. Endonuclease III-like, conserved site-2, and Acid phosphatase homologues
SVEN_2751, lpqB, SVEN_2755, SVEN_2756, SVEN_2757, SVEN_2758, SVEN_2759, SVEN_2760, SVEN_2761, SVEN_2763, SVEN_2764 -> Mostly uncharacterized, incl. ATPase, AAA-3, and Domain of unknown function DUF58
SVEN_2757, SVEN_2758, SVEN_2759, SVEN_2760, SVEN_2761 -> Mixed, incl. ATPase, AAA-3, and Domain of unknown function DUF58
SVEN_4967, SVEN_4968, SVEN_4969, SVEN_4970, SVEN_4971, SVEN_4972, SVEN_4973, SVEN_4974, SVEN_4975, SVEN_4976, lon, SVEN_4978 -> Mostly uncharacterized, incl. Lon protease, and Spermidine synthase activity
SVEN_4970, SVEN_4971, SVEN_4972, SVEN_4973, SVEN_4974 -> Mixed, incl. Anti-sigma factor, zinc-finger domain superfamily, and Sigma-70, region 4
kdpC, kdpB, kdpA, SVEN_2511, SVEN_3148, SVEN_5540, SVEN_5541, SVEN_5543, SVEN_5545, SVEN_5546, SVEN_5547, SVEN_5548, SVEN_5549, SVEN_5550, SVEN_5551, SVEN_5552 -> Mixed, incl. Potassium transport, and Amino acid permease
kdpC, kdpB, kdpA, SVEN_5540, SVEN_5541, SVEN_5543, SVEN_5545, SVEN_5546, SVEN_5547, SVEN_5548 -> Mixed, incl. P-type ion transporter activity, and Thioesterase domain
SVEN_5540, SVEN_5541, SVEN_5543, SVEN_5547, SVEN_5548 -> Mixed, incl. Thioesterase domain, and DNA helicase activity
kdpC, kdpB, kdpA, SVEN_5545, SVEN_5546 -> P-type ion transporter activity, and UspA
SVEN_3148, SVEN_5549, SVEN_5550, SVEN_5551, SVEN_5552 -> Potassium uptake protein TrkA, and Amino acid permease
priA, SVEN_1136, SVEN_1473, SVEN_1718, SVEN_2343, SVEN_2470, SVEN_3302, SVEN_3683, dnaX, SVEN_5902 -> Mismatch repair
SVEN_0103, SVEN_0104, SVEN_0105, SVEN_0106, SVEN_0553, SVEN_0554, SVEN_0555, SVEN_0556, SVEN_0557, SVEN_0988, SVEN_0989, SVEN_0990, SVEN_0991, SVEN_2021, SVEN_2022, SVEN_2023, SVEN_2024, SVEN_2681, SVEN_3273, SVEN_3276, SVEN_4164, SVEN_4165, SVEN_4982, SVEN_4983, SVEN_4984, SVEN_4985, SVEN_4986, SVEN_4987, SVEN_4988, SVEN_5230, SVEN_5231, SVEN_5232, SVEN_5233, SVEN_5235, SVEN_5236, SVEN_5237, SVEN_5238, SVEN_5718, SVEN_5877, SVEN_5878, SVEN_6384, SVEN_6385, SVEN_6386, SVEN_6399, SVEN_6400, SVEN_6470, SVEN_6471, SVEN_6472, SVEN_6473, SVEN_6474, SVEN_6829, SVEN_6830, SVEN_7268, SVEN_7269, SVEN_7270, SVEN_7271, SVEN_7272, SVEN_7273, SVEN_7274 -> Mixed, incl. Regulation of protein localization, and Roadblock/LC7 domain
SVEN_0103, SVEN_0104, SVEN_0105, SVEN_0106, SVEN_0553, SVEN_0554, SVEN_0555, SVEN_0556, SVEN_0557, SVEN_0988, SVEN_0989, SVEN_0990, SVEN_0991, SVEN_2021, SVEN_2022, SVEN_2023, SVEN_2024, SVEN_2681, SVEN_3273, SVEN_3276, SVEN_4164, SVEN_4165, SVEN_4982, SVEN_4983, SVEN_4984, SVEN_4985, SVEN_4986, SVEN_4987, SVEN_4988, SVEN_5230, SVEN_5231, SVEN_5232, SVEN_5233, SVEN_5235, SVEN_5236, SVEN_5237, SVEN_5238, SVEN_5718, SVEN_5877, SVEN_5878, SVEN_6384, SVEN_6385, SVEN_6386, SVEN_6470, SVEN_6471, SVEN_6472, SVEN_6473, SVEN_6474, SVEN_7268, SVEN_7269, SVEN_7270, SVEN_7271 -> Mixed, incl. Regulation of protein localization, and Protein of unknown function DUF742
SVEN_0103, SVEN_0104, SVEN_0105, SVEN_0106, SVEN_0553, SVEN_0554, SVEN_0555, SVEN_0556, SVEN_0557, SVEN_0988, SVEN_0989, SVEN_0990, SVEN_0991, SVEN_2681, SVEN_3273, SVEN_3276, SVEN_4982, SVEN_4983, SVEN_4984, SVEN_4985, SVEN_4986, SVEN_4987, SVEN_4988, SVEN_5230, SVEN_5231, SVEN_5232, SVEN_5233, SVEN_5235, SVEN_5236, SVEN_5237, SVEN_5238, SVEN_5718, SVEN_6384, SVEN_6385, SVEN_6386, SVEN_6470, SVEN_6471, SVEN_6472, SVEN_6473, SVEN_6474, SVEN_7268, SVEN_7269, SVEN_7270, SVEN_7271 -> Mixed, incl. Regulation of protein localization, and Protein of unknown function DUF742
SVEN_0103, SVEN_0104, SVEN_0105, SVEN_0106, SVEN_0553, SVEN_0554, SVEN_0555, SVEN_0556, SVEN_0557, SVEN_0988, SVEN_0989, SVEN_0990, SVEN_0991, SVEN_2681, SVEN_3273, SVEN_3276, SVEN_5230, SVEN_5231, SVEN_5232, SVEN_5233, SVEN_5235, SVEN_5236, SVEN_5237, SVEN_5238, SVEN_5718, SVEN_6384, SVEN_6385, SVEN_6386, SVEN_6470, SVEN_6471, SVEN_6472, SVEN_6473, SVEN_6474, SVEN_7268, SVEN_7269, SVEN_7270, SVEN_7271 -> Mixed, incl. Regulation of protein localization, and Protein of unknown function DUF742
SVEN_0103, SVEN_0104, SVEN_0105, SVEN_0106, SVEN_0553, SVEN_0554, SVEN_0555, SVEN_0556, SVEN_0557, SVEN_0988, SVEN_0989, SVEN_0990, SVEN_0991, SVEN_5230, SVEN_5231, SVEN_5232, SVEN_5233, SVEN_5235, SVEN_5236, SVEN_5237, SVEN_5238, SVEN_6470, SVEN_6471, SVEN_6472, SVEN_6473, SVEN_6474, SVEN_7268, SVEN_7269, SVEN_7270, SVEN_7271 -> Mixed, incl. GPN-loop GTPase, and Protein of unknown function DUF742
SVEN_0103, SVEN_0104, SVEN_0105, SVEN_0106, SVEN_0988, SVEN_0989, SVEN_0990, SVEN_0991, SVEN_5230, SVEN_5231, SVEN_5232, SVEN_5233, SVEN_5235, SVEN_5236, SVEN_5237, SVEN_5238, SVEN_6470, SVEN_6471, SVEN_6472, SVEN_6473, SVEN_6474, SVEN_7268, SVEN_7269, SVEN_7270, SVEN_7271 -> Mixed, incl. GPN-loop GTPase, and Protein of unknown function DUF742
